# Pyruvate metabolism - Limulus polyphemus (Atlantic horseshoe crab)
KEGG pathway lpol00620
Organism: Limulus polyphemus (Atlantic horseshoe crab) (Eukaryotes > Animals > other Arthropods > Chelicerates)
The steps and any description are KEGG's general ones. This genome's genes are matched to them by orthology.
Class: Metabolism > Carbohydrate metabolism

## Pyruvate oxidation, pyruvate => acetyl-CoA (module M00307, complete in this genome)
1) Pyruvate + Thiamin diphosphate => 2-(alpha-Hydroxyethyl)thiamine diphosphate. Pyruvate + Thiamin diphosphate <=> 2-(alpha-Hydroxyethyl)thiamine diphosphate + CO2 (R00014, EC 1.2.4.1). Catalysed by pyruvate dehydrogenase E1 component subunit alpha: 106468033; pyruvate dehydrogenase E1 component subunit beta: Pdhb (106460171).
2) 2-(alpha-Hydroxyethyl)thiamine diphosphate + Enzyme N6-(lipoyl)lysine <=> [Dihydrolipoyllysine-residue acetyltransferase] S-acetyldihydrolipoyllysine + Thiamin diphosphate (R03270, EC 1.2.4.1). Catalysed by pyruvate dehydrogenase E1 component subunit alpha: 106468033; pyruvate dehydrogenase E1 component subunit beta: Pdhb.
3) [Dihydrolipoyllysine-residue acetyltransferase] S-acetyldihydrolipoyllysine <=> Acetyl-CoA + Enzyme N6-(dihydrolipoyl)lysine. Acetyl-CoA + Enzyme N6-(dihydrolipoyl)lysine <=> CoA + [Dihydrolipoyllysine-residue acetyltransferase] S-acetyldihydrolipoyllysine (R02569, EC 2.3.1.12). Catalysed by pyruvate dehydrogenase E2 component (dihydrolipoyllysine-residue acetyltransferase): 106462647.
Alternative to steps 1-3: Pyruvate => Acetyl-CoA. Pyruvate + CoA + NAD+ <=> Acetyl-CoA + CO2 + NADH + H+ (R00209, EC 1.2.1.104). Catalysed by pyruvate dehydrogenase E1 component subunit alpha: 106468033; pyruvate dehydrogenase E1 component subunit beta: Pdhb; dihydrolipoyl dehydrogenase: 106471485; pyruvate dehydrogenase E2 component (dihydrolipoyllysine-residue acetyltransferase): 106462647.
4) Enzyme N6-(dihydrolipoyl)lysine <=> Enzyme N6-(lipoyl)lysine. Enzyme N6-(dihydrolipoyl)lysine + NAD+ <=> Enzyme N6-(lipoyl)lysine + NADH + H+ (R07618, EC 1.8.1.4). Catalysed by dihydrolipoyl dehydrogenase: 106471485.

## Further reactions
(S)-Malate <=> Pyruvate + CO2. (S)-Malate + NADP+ <=> Pyruvate + CO2 + NADPH + H+ (R00216, EC 1.1.1.40). Catalysed by malate dehydrogenase (oxaloacetate-decarboxylating)(NADP+): 106467573, 106471766.
Oxaloacetate <=> (S)-Malate. (S)-Malate + NAD+ <=> Oxaloacetate + NADH + H+ (R00342, EC 1.1.1.37). Catalysed by malate dehydrogenase: Mdh1 (106475361); malate dehydrogenase: Mdh2 (106469529).
Phosphoenolpyruvate => Pyruvate. ATP + Pyruvate <=> ADP + Phosphoenolpyruvate (R00200, EC 2.7.1.40). Catalysed by pyruvate kinase: 106463021, 106465943.
Acetyl phosphate => Acetate. Acetyl phosphate + H2O <=> Acetate + Orthophosphate (R00317, EC 3.6.1.7). Catalysed by acylphosphatase: 106460511, 106473577.
Acetate <=> Acetyl adenylate. ATP + Acetate <=> Diphosphate + Acetyl adenylate (R00316, EC 6.2.1.1). Catalysed by acetyl-CoA synthetase: AcCoAS (106463322), 106468437.
Acetyl adenylate <=> Acetyl-CoA. Acetyl adenylate + CoA <=> AMP + Acetyl-CoA (R00236, EC 6.2.1.1). Catalysed by acetyl-CoA synthetase: AcCoAS, 106468437.
Acetyl-CoA => Acetoacetyl-CoA. 2 Acetyl-CoA <=> CoA + Acetoacetyl-CoA (R00238, EC 2.3.1.9). Catalysed by acetyl-CoA C-acetyltransferase: 106461099, 106467774, 106470207.
Pyruvate => Oxaloacetate. ATP + Pyruvate + HCO3- <=> ADP + Orthophosphate + Oxaloacetate (R00344, EC 6.4.1.1). Catalysed by pyruvate carboxylase: PCB (106464277).
Acetyl-CoA => Malonyl-CoA. ATP + Acetyl-CoA + HCO3- <=> ADP + Orthophosphate + Malonyl-CoA (R00742, EC 6.4.1.2). Catalysed by acetyl-CoA carboxylase / biotin carboxylase 1: 106456834, 106467551.
(R)-Lactate => Pyruvate. (R)-Lactate + 2 Ferricytochrome c <=> Pyruvate + 2 Ferrocytochrome c + 2 H+ (R00197, EC 1.1.2.4). Catalysed by D-lactate dehydrogenase (cytochrome): 106465113.
Phosphoenolpyruvate => Pyruvate. Nucleoside triphosphate + Pyruvate <=> NDP + Phosphoenolpyruvate (R02320, EC 2.7.1.40). Catalysed by pyruvate kinase: 106463021, 106465943.
Oxaloacetate <=> Phosphoenolpyruvate. GTP + Oxaloacetate <=> GDP + Phosphoenolpyruvate + CO2 (R00431, EC 4.1.1.32). Catalysed by phosphoenolpyruvate carboxykinase (GTP): 106460957, 106462137, 106464328, 106472828.
Oxaloacetate <=> Phosphoenolpyruvate. ITP + Oxaloacetate <=> IDP + Phosphoenolpyruvate + CO2 (R00726, EC 4.1.1.32). Catalysed by phosphoenolpyruvate carboxykinase (GTP): 106460957, 106462137, 106464328, 106472828.
(S)-Malate <=> Fumarate. (S)-Malate <=> Fumarate + H2O (R01082, EC 4.2.1.2). Catalysed by fumarate hydratase, class II: 106469356.
Ethanol <=> Acetaldehyde. Ethanol + NADP+ <=> Acetaldehyde + NADPH + H+ (R00746, EC 1.1.1.2). Catalysed by alcohol dehydrogenase (NADP+): 106458693.
Acetaldehyde <=> Acetate. Acetaldehyde + NAD+ + H2O <=> Acetate + NADH + H+ (R00710, EC 1.2.1.3). Catalysed by aldehyde dehydrogenase (NAD+): 106461066, 106468487, 106477771; aldehyde dehydrogenase family 9 member A1: 106468030; aldehyde dehydrogenase family 7 member A1: Aldh7A1 (106464638).
Ethanol <=> Acetaldehyde. Ethanol + NAD+ <=> Acetaldehyde + NADH + H+ (R00754, EC 1.1.1.1). Catalysed by S-(hydroxymethyl)glutathione dehydrogenase / alcohol dehydrogenase: Fdh (106459688), 106460142, 106463362, 106464329.
(R)-S-Lactoylglutathione => (R)-Lactate. (R)-S-Lactoylglutathione + H2O <=> Glutathione + (R)-Lactate (R01736, EC 3.1.2.6). Catalysed by hydroxyacylglutathione hydrolase: tzn (106458358).
(R)-Lactaldehyde <=> Methylglyoxal. (R)-Lactaldehyde + NAD+ <=> Methylglyoxal + NADH + H+ (R02527, EC 1.1.1.79). Catalysed by glyoxylate/hydroxypyruvate reductase: 106464155, 106465955.
(R)-S-Lactoylglutathione <=> Methylglyoxal. (R)-S-Lactoylglutathione <=> Glutathione + Methylglyoxal (R02530, EC 4.4.1.5). Catalysed by lactoylglutathione lyase: Glo1 (106471187).

## Other genes on the map
106474240: pyruvate dehydrogenase protein X component, mitochondrial-like [K13997]

## Modules complete in this genome
Pyruvate oxidation, pyruvate => acetyl-CoA (M00307)
